L-lysine biosynthesis via DAP pathway in Thermosipho japonicus

Class: Amino-acid biosynthesis. Proteins placed by automatic annotation (unreviewed entries).

Sub-pathway: (S)-tetrahydrodipicolinate from L-aspartate
Step 1 of 4: aspartate kinase (EC 2.7.2.4). Genes: HNP65_001688 (A0A841GPR5)
  L-aspartate + ATP = 4-phospho-L-aspartate + ADP [RHEA:23776]
Step 3 of 4: 4-hydroxy-tetrahydrodipicolinate synthase (EC 4.3.3.7). Genes: dapA (HNP65_001685, A0A841GVS7)
  L-aspartate 4-semialdehyde + pyruvate = (2S,4S)-4-hydroxy-2,3,4,5-tetrahydrodipicolinate + H2O + H(+) [RHEA:34171]
Step 4 of 4: 4-hydroxy-tetrahydrodipicolinate reductase (EC 1.17.1.8). Genes: dapB (HNP65_001686, A0A841GHW1)
  (S)-2,3,4,5-tetrahydrodipicolinate + NAD(+) + H2O = (2S,4S)-4-hydroxy-2,3,4,5-tetrahydrodipicolinate + NADH + H(+) [RHEA:35323]
  (S)-2,3,4,5-tetrahydrodipicolinate + NADP(+) + H2O = (2S,4S)-4-hydroxy-2,3,4,5-tetrahydrodipicolinate + NADPH + H(+) [RHEA:35331]

Sub-pathway: LL-2,6-diaminopimelate from (S)-tetrahydrodipicolinate (acetylase route)
Step 1 of 3: tetrahydrodipicolinate N-acetyltransferase (EC 2.3.1.89). Genes: dapH (HNP65_001687, A0A841GT06)
  (S)-2,3,4,5-tetrahydrodipicolinate + acetyl-CoA + H2O = L-2-acetamido-6-oxoheptanedioate + CoA [RHEA:13085]

Sub-pathway: LL-2,6-diaminopimelate from (S)-tetrahydrodipicolinate (succinylase route)
Step 3 of 3: succinyl-diaminopimelate desuccinylase (EC 3.5.1.18). Genes: HNP65_000801 (A0A841GR55)
  N-succinyl-(2S,6S)-2,6-diaminopimelate + H2O = (2S,6S)-2,6-diaminopimelate + succinate [RHEA:22608]

Sub-pathway: DL-2,6-diaminopimelate from LL-2,6-diaminopimelate
Step 1 of 1: diaminopimelate epimerase (EC 5.1.1.7). Genes: dapF (HNP65_001684, A0A841GUI4)
  (2S,6S)-2,6-diaminopimelate = meso-2,6-diaminopimelate [RHEA:15393]

Sub-pathway: L-lysine from DL-2,6-diaminopimelate
Step 1 of 1: diaminopimelate decarboxylase (EC 4.1.1.20). Genes: lysA (HNP65_000551, A0A841GR40)
  meso-2,6-diaminopimelate + H(+) = L-lysine + CO2 [RHEA:15101]
